Organism: Alkalihalophilus marmarensis DSM 21297. Proteins placed by automatic annotation (unreviewed entries).

Sub-pathway: D-fructose 6-phosphate from N-acetylneuraminate
Step 5 of 5: glucosamine-6-phosphate deaminase (EC 3.5.99.6). Genes: nagB (A33I_10700, U6SQK0)
  alpha-D-glucosamine 6-phosphate + H2O = beta-D-fructose 6-phosphate + NH4(+) [RHEA:12172]

Pathway: N-acetylneuraminate degradation (amino-sugar metabolism) in Alkalihalophilus marmarensis DSM 21297.
